Carbon fixation pathways in prokaryotes - Algirhabdus cladophorae
KEGG pathway acld00720
Organism: Algirhabdus cladophorae (Prokaryotes > Bacteria > Alphaproteobacteria > Algirhabdus)
The steps and any description are KEGG's general ones. This genome's genes are matched to them by orthology.
Only part of this genome's gene assignments is listed here.
Class: Metabolism > Energy metabolism

[Reactions]
* Acetyl-CoA => Malonyl-CoA. ATP + Acetyl-CoA + HCO3- <=> ADP + Orthophosphate + Malonyl-CoA (R00742, EC 6.4.1.2). Catalysed by acetyl-CoA carboxylase, biotin carboxylase subunit: accC (ACIRQ6_11225); acetyl-CoA carboxylase carboxyl transferase subunit alpha: ACIRQ6_01120; acetyl-CoA carboxylase carboxyl transferase subunit beta: accD (ACIRQ6_15715); acetyl-CoA carboxylase biotin carboxyl carrier protein: accB (ACIRQ6_11220).
* (S)-Methylmalonyl-CoA => (R)-Methylmalonyl-CoA. (R)-Methylmalonyl-CoA <=> (S)-Methylmalonyl-CoA (R02765, EC 5.1.99.1). Catalysed by methylmalonyl-CoA/ethylmalonyl-CoA epimerase: mce (ACIRQ6_03945).
* (R)-Methylmalonyl-CoA <=> Succinyl-CoA (R00833, EC 5.4.99.2). Catalysed by methylmalonyl-CoA mutase: scpA (ACIRQ6_12280).
* Succinate <=> Fumarate. Quinone + Succinate <=> Hydroquinone + Fumarate (R02164, EC 1.3.5.1). Catalysed by succinate dehydrogenase flavoprotein subunit: sdhA (ACIRQ6_03225); succinate dehydrogenase iron-sulfur subunit: ACIRQ6_03235; succinate dehydrogenase cytochrome b subunit: sdhC (ACIRQ6_03215); succinate dehydrogenase membrane anchor subunit: sdhD (ACIRQ6_03220).
* Fumarate <=> (S)-Malate. (S)-Malate <=> Fumarate + H2O (R01082, EC 4.2.1.2). Catalysed by fumarate hydratase, class II: fumC (ACIRQ6_07220).
* Acetoacetyl-CoA => Acetyl-CoA. 2 Acetyl-CoA <=> CoA + Acetoacetyl-CoA (R00238, EC 2.3.1.9). Catalysed by acetyl-CoA C-acetyltransferase: ACIRQ6_18405.
* Oxaloacetate => (S)-Malate. (S)-Malate + NAD+ <=> Oxaloacetate + NADH + H+ (R00342, EC 1.1.1.37). Catalysed by malate dehydrogenase: mdh (ACIRQ6_03175).
* Succinate => Succinyl-CoA. ATP + Succinate + CoA <=> ADP + Orthophosphate + Succinyl-CoA (R00405, EC 6.2.1.5). Catalysed by succinyl-CoA synthetase alpha subunit: sucD (ACIRQ6_03160); succinyl-CoA synthetase beta subunit: sucC (ACIRQ6_03165).
* 2-Oxoglutarate => Isocitrate. Isocitrate + NADP+ <=> 2-Oxoglutarate + CO2 + NADPH + H+ (R00267, EC 1.1.1.42). Catalysed by isocitrate dehydrogenase: ACIRQ6_03105, ACIRQ6_06975.
* Isocitrate => cis-Aconitate. Isocitrate <=> cis-Aconitate + H2O (R01900, EC 4.2.1.3). Catalysed by aconitate hydratase A / 2-methylisocitrate dehydratase: acnA (ACIRQ6_09015).
* cis-Aconitate => Citrate. Citrate <=> cis-Aconitate + H2O (R01325, EC 4.2.1.3). Catalysed by aconitate hydratase A / 2-methylisocitrate dehydratase: acnA.
* Formate + Tetrahydrofolate => 10-Formyltetrahydrofolate. Tetrahydrofolate + Formate + ATP <=> ADP + Orthophosphate + 10-Formyltetrahydrofolate (R00943, EC 6.3.4.3). Catalysed by formate--tetrahydrofolate ligase: ACIRQ6_09930.
* 10-Formyltetrahydrofolate => 5,10-Methenyltetrahydrofolate. 5,10-Methenyltetrahydrofolate + H2O <=> 10-Formyltetrahydrofolate + H+ (R01655, EC 3.5.4.9). Catalysed by methylenetetrahydrofolate dehydrogenase (NADP+) / methenyltetrahydrofolate cyclohydrolase: folD (ACIRQ6_09925), folD (ACIRQ6_13360).
* 5,10-Methenyltetrahydrofolate => 5,10-Methylenetetrahydrofolate. 5,10-Methylenetetrahydrofolate + NADP+ <=> 5,10-Methenyltetrahydrofolate + NADPH (R01220, EC 1.5.1.5). Catalysed by methylenetetrahydrofolate dehydrogenase (NADP+) / methenyltetrahydrofolate cyclohydrolase: folD.
* Acetyl-CoA <=> Acetyl phosphate. Acetyl-CoA + Orthophosphate <=> CoA + Acetyl phosphate (R00230, EC 2.3.1.8). Catalysed by phosphate acetyltransferase: pta (ACIRQ6_01790).
